A KEGG organism pathway
Organism: Lactobacillus apis (Prokaryotes > Bacteria > Bacilli > Lactobacillus)
Projected from a reference pathway through KEGG orthologs, so not all of it need apply to this organism.
Only part of this genome's gene assignments is listed here.

[Reactions]
  Ammonia => L-Glutamine. ATP + L-Glutamate + Ammonia <=> ADP + Orthophosphate + L-Glutamine (R00253, EC 6.3.1.2). Catalysed by glutamine synthetase: glnA (DKL56_04950).

This pathway is Nitrogen metabolism - Lactobacillus apis.
KEGG pathway lapi00910
Class: Metabolism > Energy metabolism
